L-arginine degradation via AST pathway in Pseudomonas taeanensis MS-3

Class: Amino-acid degradation. Proteins placed by automatic annotation (unreviewed entries).

Sub-pathway: L-glutamate and succinate from L-arginine
Step 2 of 5: N-succinylarginine dihydrolase (EC 3.5.3.23). Genes: astB (TMS3_0111505, A0A0A1YJK3)
  N(2)-succinyl-L-arginine + 2 H2O + 2 H(+) = N(2)-succinyl-L-ornithine + 2 NH4(+) + CO2 [RHEA:19533]
Step 4 of 5: succinylglutamate-semialdehyde dehydrogenase (EC 1.2.1.71). Genes: astD (TMS3_0111500, A0A0A1YLY8)
  N-succinyl-L-glutamate 5-semialdehyde + NAD(+) + H2O = N-succinyl-L-glutamate + NADH + 2 H(+) [RHEA:10812]
Step 5 of 5: succinylglutamate desuccinylase (EC 3.5.1.96). Genes: astE (TMS3_0111515, A0A0A1YN66)
  N-succinyl-L-glutamate + H2O = L-glutamate + succinate [RHEA:15169]
